Organism: Aliirhizobium wenxiniae. Proteins placed by automatic annotation (unreviewed entries).

Sub-pathway: L-glutamate 5-semialdehyde from L-glutamate
Step 1 of 2: glutamate 5-kinase (EC 2.7.2.11). Genes: proB (HNQ72_005292, A0A7X0D3F7)
  L-glutamate + ATP = L-glutamyl 5-phosphate + ADP [RHEA:14877]
Step 2 of 2: glutamate-5-semialdehyde dehydrogenase (EC 1.2.1.41). Genes: proA (HNQ72_005293, A0A7X0D2G1)
  L-glutamate 5-semialdehyde + phosphate + NADP(+) = L-glutamyl 5-phosphate + NADPH + H(+) [RHEA:19541]

Sub-pathway: L-proline from L-glutamate 5-semialdehyde
Step 1 of 1: pyrroline-5-carboxylate reductase (EC 1.5.1.2). Genes: proC (HNQ72_000791, A0A7W9Y2V7)
  L-proline + NADP(+) = (S)-1-pyrroline-5-carboxylate + NADPH + 2 H(+) [RHEA:14109]
  L-proline + NAD(+) = (S)-1-pyrroline-5-carboxylate + NADH + 2 H(+) [RHEA:14105]

Pathway: L-proline biosynthesis (amino-acid biosynthesis) in Aliirhizobium wenxiniae.
